Pathway: D-Amino acid metabolism - Sebaldella termitidis
KEGG pathway str00470
Organism: Sebaldella termitidis (Prokaryotes > Bacteria > Fusobacteriota > Sebaldella)
Projected from a reference pathway through KEGG orthologs, so not all of it need apply to this organism.
Class: Metabolism > Metabolism of other amino acids

Reactions
- L-Alanine <=> D-Alanine (R00401, EC 5.1.1.1). Catalysed by alanine racemase: Sterm_1804, Sterm_2736.
- D-Alanine => D-Alanyl-D-alanine. ATP + 2 D-Alanine <=> ADP + Orthophosphate + D-Alanyl-D-alanine (R01150, EC 6.3.2.4). Catalysed by D-alanine-D-alanine ligase: Sterm_0260.
- L-Aspartate <=> D-Aspartate (R00491, EC 5.1.1.13). Catalysed by aspartate racemase: Sterm_4003.
- D-Glutamate => UDP-N-acetylmuramoyl-L-alanyl-D-glutamate. ATP + UDP-N-acetylmuramoyl-L-alanine + D-Glutamate <=> ADP + Orthophosphate + UDP-N-acetylmuramoyl-L-alanyl-D-glutamate (R02783, EC 6.3.2.9). Catalysed by UDP-N-acetylmuramoylalanine--D-glutamate ligase: Sterm_0158.
- L-Glutamate <=> D-Glutamate (R00260, EC 5.1.1.3). Catalysed by glutamate racemase: Sterm_3675.
- LL-2,6-Diaminoheptanedioate <=> meso-2,6-Diaminoheptanedioate (R02735, EC 5.1.1.7). Catalysed by diaminopimelate epimerase: Sterm_2989.
- meso-2,6-Diaminoheptanedioate => L-Lysine. meso-2,6-Diaminoheptanedioate <=> L-Lysine + CO2 (R00451, EC 4.1.1.20). Catalysed by diaminopimelate decarboxylase: Sterm_2991.
